XMP biosynthesis via de novo pathway in Oceanibaculum pacificum

Class: Purine metabolism. Proteins placed by automatic annotation (unreviewed entries).

Sub-pathway: XMP from IMP
Step 1 of 1: IMP dehydrogenase (EC 1.1.1.205). Genes: guaB (AUP43_07235, A0A154W7A4)
  IMP + NAD(+) + H2O = XMP + NADH + H(+) [RHEA:11708]
